EMBL GEMs Deinococcus deserti VCD115: Exchange and demand reactions
Organism: Deinococcus deserti VCD115
147 reactions.

Boundary reactions, extracellular space, both ways: (S)-Propane-1,2-diol; D-Glucose; H2O; 2',3'-Cyclic AMP; 2',3'-Cyclic CMP; 2',3'-Cyclic GMP; 2',3'-Cyclic UMP; Meso-2,6-Diaminoheptanedioate; 2-Dehydro-D-gluconate; H+; 2-Oxobutanoate; 2-Phosphoglycolate; L-Leucine; 3'-AMP; 3'-cmp; 3'-GMP; 3-Oxoadipate; 3'-UMP; L-Alanine; Chloride; Dextrin; L-Arabinose; Acetoacetate; Acetaldehyde; Acetate; Choline; N-Acetylneuraminate; Phosphate; O-Acetyl-L-serine; R Acetoin; Inosine; Ammonium; L-Malate; D-Alanyl-D-alanine; D-Alanine; L-Glutamine; L-Threonine; Allantoin; AMP; Cys-Gly; Maltose; Maltotriose; N-Acetyl-D-glucosamine(anhydrous)N-Acetylmuramic acid; D Arabinose; Fe3+; L-Aspartate; Potassium; Benzoate; Calcium; Choline sulfate; Magnesium; Mn2+; Co2+; Zinc; Succinate; CMP; CO2; Cu2+; Cu+; O2; L-Glutamate; Cytidine; Diacetyl; DAMP; Decanoate (n-C10:0); DCMP; DGMP; Deoxyribose; D-Serine; DTMP; H2; Fe2+; Folate; D-Fructose; D-Fructuronate; Fumarate; D-Glucose 1-phosphate; D-Galactose; D-Galactonate; Galactitol; Glycerol 3-phosphate; D-Glyceraldehyde; Glycine betaine; Glycerol; GMP; Hydrogen sulfide; 3-hydroxycinnamic acid; Hexanesulfonate; 4-Hydroxyphenylacetate; Taurine; Indole 3 acetaldehyde; L-Idonate; L-Isoleucine; IMP; Lactose; D-Malate; Maltoheptaose; Maltotetraose; D-Mannose 1-phosphate; Melibiose; L-Methionine; Molybdate; Undecaprenyl diphosphate; Methanesulfonate; NMN; Nitrite; UMP; N Ribosylnicotinamide C11H15N2O5; Nitrate; Uridine; Oxaloacetate; Undecaprenyl diphosphate galactose-rhamnose-mannose-abequose-acetyl; Octanoate (n-C8:0); Orotate; Phenylacetic acid; Phthiocerol dimycocerosate A (Mtb); (R)-Pantothenate; L-Prolinylglycine; Psicoselysine; Sulfate; L-Valine; Raffinose; Ribitol; Spermidine; Urea; D-Ribose; L-Rhamnose; Salmochelin-S4-Fe-III; Salmochelin-S4; D-Sorbitol; Sulfur; Sucrose; D-tartrate; Thymine; Trehalose; Undecaprenyl phosphate; Uracil; Xanthosine 5'-phosphate; Xanthosine; D-Xylose.
Boundary reactions, cytosol, leaves the system: 4-Hydroxy-benzyl alcohol; 5'-deoxyribose; Aminoacetaldehyde; Bis-molybdopterin guanine dinucleotide; Heme O; (2R,4S)-2-methyl-2,3,3,4-tetrahydroxytetrahydrofuran; Siroheme.